Pathway: Other glycan degradation - Heyndrickxia vini
KEGG pathway bvj00511
Organism: Heyndrickxia vini (Prokaryotes > Bacteria > Bacilli > Heyndrickxia)
Genes are placed on KEGG's reference pathway by orthology. The organism may not use every step.
Only part of this genome's gene assignments is listed here.
Class: Metabolism > Glycan biosynthesis and metabolism

Genes:
* I5776_04215: SH3 domain-containing protein [K23989; EC 3.2.1.96]
* I5776_05230: SH3 domain-containing protein [K23989; EC 3.2.1.96]
* I5776_16620: SH3 domain-containing protein [K23989; EC 3.2.1.96]
